One subsystem of EMBL GEMs Nitrosomonas marina Nm22, a genome-scale metabolic model of Nitrosomonas marina Nm22: 3 reactions and 3 genes.
The model file names no subsystems; reactions are grouped by the subsystem or pathway that their identifiers have in BiGG, VMH, KEGG or MetaCyc, so a group may be only a fragment of its pathway.

- L-Alanine + H2O + NAD+ => H+ + NADH + Ammonium + Pyruvate in the cytosol. L-alanine dehydrogenase (EC 1.4.1.1), encoded by WP_090631290.1.
- N2-Acetyl-L-ornithine + L-Glutamate <=> N-Acetyl-L-glutamate + Ornithine in the cytosol. Ornithine transacetylase (EC 2.3.1.35), encoded by WP_090626830.1.
- ATP + CoA + Indole 3 acetate => AMP + Diphosphate + S-2-(indol-3-yl)acetyl-CoA in the cytosol. Phenylacetate-CoA ligase (indoleacetate), encoded by WP_090628157.1.

Subsystem: Amino Acid Metabolism